Organism: Lactuca sativa
Source: MapMan bin assignment (PLAZA 5.0)

Genes assigned to this bin (4):
Lsat_1_v5_gn_7_4861, Lsat_1_v5_gn_3_6461, Lsat_1_v5_gn_8_71141, Lsat_1_v5_gn_6_86481

MapMan bin: Cell wall organisation > cutin and suberin > cuticular lipid formation > fatty acyl omega-hydroxylase (CYP86A)
Identifier: 21.9.1.1
Parent bin: Cell wall organisation > cutin and suberin > cuticular lipid formation
